Organism: Bambusicola thoracicus. Proteins placed by automatic annotation (unreviewed entries).

Sub-pathway: L-glutamate from L-proline
Step 2 of 2: L-glutamate gamma-semialdehyde dehydrogenase (EC 1.2.1.88). Genes: CIB84_011417 (A0A2P4SL55)
  L-glutamate 5-semialdehyde + NAD(+) + H2O = L-glutamate + NADH + 2 H(+) [RHEA:30235]

Pathway: L-proline degradation into L-glutamate (amino-acid degradation) in Bambusicola thoracicus.
